A KEGG organism pathway
Organism: Antechinus flavipes (yellow-footed antechinus) (Eukaryotes > Animals > Mammals > other Metatheria)
The steps and any description are KEGG's general ones. This genome's genes are matched to them by orthology.

Interactions and regulation (reference wiring, genes placed by orthology):
* PTCH1 inhibits SMO.
* SMURF2/SMURF1 activates PTCH1.
* STK36 inhibits SUFU.
* GRK4/GRK6/GRK5 activates SMO by phosphorylation.
* PRKACA group (PRKACA, PRKACB, 127543087 [PKA], 127548938 [PKA]) activates SMO by phosphorylation.
* CSNK1A1 group (CSNK1A1, CSNK1G2, CSNK1G1, CSNK1E, 127539888 [CSNK1A], 127542567 [CSNK1A], 127542593 [CSNK1A], 127542886 [CSNK1A], 127543249 [CSNK1A], 127557805 [CSNK1A]) activates SMO by phosphorylation.

Genes:
* GSK3B (127554112): glycogen synthase kinase-3 beta isoform X1 [K03083; EC 2.7.11.26]
* SKP1 (127549826): S-phase kinase-associated protein 1 [K03094]
* 127539224: LOW QUALITY PROTEIN: cullin-1-like [K03347]
* CUL1 (127564895): cullin-1 [K03347]
* FBXW11 (127550198): F-box/WD repeat-containing protein 11 isoform X1 [K03362]
* BTRC (127551491): F-box/WD repeat-containing protein 1A isoform X1 [K03362]
* RBX1 (127538369): E3 ubiquitin-protein ligase RBX1 [K03868; EC 2.3.2.32]
* CUL3 (127553040): cullin-3 isoform X1 [K03869]
* 127543087: cAMP-dependent protein kinase catalytic subunit alpha [K04345; EC 2.7.11.11]
* PRKACA (127544835): cAMP-dependent protein kinase catalytic subunit alpha [K04345; EC 2.7.11.11]
* 127548938: cAMP-dependent protein kinase catalytic subunit alpha-like [K04345; EC 2.7.11.11]
* PRKACB (127563015): cAMP-dependent protein kinase catalytic subunit beta isoform X1 [K04345; EC 2.7.11.11]
* BMP4 (127549714): bone morphogenetic protein 4 [K04662]
* SMURF2 (127560585): E3 ubiquitin-protein ligase SMURF2 isoform X1 [K04678; EC 2.3.2.26]
* SMURF1 (127563409): E3 ubiquitin-protein ligase SMURF1 isoform X1 [K04678; EC 2.3.2.26]
* PTCH1 (127561700): patched 1 [K06225]
* SMO (127539023): smoothened [K06226]
* STK36 (127553098): LOW QUALITY PROTEIN: serine/threonine-protein kinase 36 [K06228; EC 2.7.11.1]
* SUFU (127551526): suppressor of fused [K06229]
* GRK4 (127541253): G protein-coupled receptor kinase 4 [K08291; EC 2.7.11.16]
* GRK6 (127550285): G protein-coupled receptor kinase 6 isoform X1 [K08291; EC 2.7.11.16]
* GRK5 (127551629): G protein-coupled receptor kinase 5 [K08291; EC 2.7.11.16]
* 127539888: casein kinase I-like [K08957; EC 2.7.11.1]
* 127542567: LOW QUALITY PROTEIN: casein kinase I-like [K08957; EC 2.7.11.1]
* 127542593: casein kinase I-like [K08957; EC 2.7.11.1]
* 127542886: casein kinase I-like [K08957; EC 2.7.11.1]
* 127543249: casein kinase I-like [K08957; EC 2.7.11.1]
* CSNK1A1 (127550071): casein kinase I isoform X1 [K08957; EC 2.7.11.1]
* 127557805: casein kinase I-like [K08957; EC 2.7.11.1]
* CSNK1G2 (127545158): casein kinase I [K08958; EC 2.7.11.1]
* CSNK1G1 (127551273): casein kinase I isoform X1 [K08958; EC 2.7.11.1]
* CSNK1E (127538264): casein kinase I isoform X1 [K08960; EC 2.7.11.1]
* EN2 (127537811): homeobox protein engrailed-2 [K09319]
* EN1 (127554334): homeobox protein engrailed-1 [K09319]
* HHAT (127562591): protein-cysteine N-palmitoyltransferase HHAT [K24678; EC 2.3.1.-]
* DISP1 (127559518): protein dispatched 1 [K24680]

Name of this pathway: Hedgehog signaling pathway - fly - Antechinus flavipes (yellow-footed antechinus)
KEGG pathway afz04341
Class: Environmental Information Processing > Signal transduction
